Organism: Allolucifera butyrica. Proteins placed by automatic annotation (unreviewed entries).

Member: glycine hydroxymethyltransferase (EC 2.1.2.1). Genes: glyA (LUCI_1773, A0A498R6M5)
  (6R)-5,10-methylene-5,6,7,8-tetrahydrofolate + glycine + H2O = (6S)-5,6,7,8-tetrahydrofolate + L-serine [RHEA:15481]
Member: methylenetetrahydrofolate reductase (NADH) (EC 1.5.1.54); methylenetetrahydrofolate reductase [NAD(P)H] (EC 1.5.1.20). Genes: LUCI_3963 (A0A498RCE5)
  (6S)-5-methyl-5,6,7,8-tetrahydrofolate + NAD(+) = (6R)-5,10-methylene-5,6,7,8-tetrahydrofolate + NADH + H(+) [RHEA:19821]
Member: formate--tetrahydrofolate ligase (EC 6.3.4.3). Genes: fhs (LUCI_1489, A0A498R5Z4)
  (6S)-5,6,7,8-tetrahydrofolate + formate + ATP = (6R)-10-formyltetrahydrofolate + ADP + phosphate [RHEA:20221]
Member: methenyltetrahydrofolate cyclohydrolase (EC 3.5.4.9); methylenetetrahydrofolate dehydrogenase (NADP(+)) (EC 1.5.1.5). Genes: folD (LUCI_1488, A0A498R548)
  (6R)-5,10-methenyltetrahydrofolate + H2O = (6R)-10-formyltetrahydrofolate + H(+) [RHEA:23700]
  (6R)-5,10-methylene-5,6,7,8-tetrahydrofolate + NADP(+) = (6R)-5,10-methenyltetrahydrofolate + NADPH [RHEA:22812]

Pathway: tetrahydrofolate interconversion (one-carbon metabolism) in Allolucifera butyrica.
